Phosphatidylcholine biosynthesis in Torulaspora delbrueckii

Class: Phospholipid metabolism. Proteins placed by automatic annotation (unreviewed entries).

Member: phosphatidylethanolamine N-methyltransferase (EC 2.1.1.17). Genes: TDEL0F02880 (TDEL_0F02880, G8ZWV5)
  a 1,2-diacyl-sn-glycero-3-phosphoethanolamine + S-adenosyl-L-methionine = a 1,2-diacyl-sn-glycero-3-phospho-N-methylethanolamine + S-adenosyl-L-homocysteine + H(+) [RHEA:11164]
Member: phosphatidyl-N-methylethanolamine N-methyltransferase (EC 2.1.1.71). Genes: TDEL0F00350 (TDEL_0F00350, G8ZW52)
  a 1,2-diacyl-sn-glycero-3-phospho-N-methylethanolamine + S-adenosyl-L-methionine = a 1,2-diacyl-sn-glycero-3-phospho-N,N-dimethylethanolamine + S-adenosyl-L-homocysteine + H(+) [RHEA:32735]
  a 1,2-diacyl-sn-glycero-3-phospho-N,N-dimethylethanolamine + S-adenosyl-L-methionine = a 1,2-diacyl-sn-glycero-3-phosphocholine + S-adenosyl-L-homocysteine + H(+) [RHEA:32739]
